3,4-dihydroxybenzoate biosynthesis in Geodermatophilus poikilotrophus

Class: Aromatic compound metabolism. Proteins placed by automatic annotation (unreviewed entries).

Sub-pathway: 3,4-dihydroxybenzoate from 3-dehydroquinate
Step 2 of 2: 3-dehydroshikimate dehydratase (EC 4.2.1.118). Genes: SAMN04488546_0666 (A0A1H9ZLE2)
  3-dehydroshikimate = 3,4-dihydroxybenzoate + H2O [RHEA:24848]
